Membrane bioenergetics in Bacillus mannanilyticus JCM 10596
Subsystem of EMBL GEMs Bacillus mannanilyticus JCM 10596, a genome-scale metabolic model of Bacillus mannanilyticus JCM 10596. It holds 3 reactions and 6 genes.
The model file names no subsystems; reactions are grouped by the subsystem or pathway that their identifiers have in BiGG, VMH, KEGG or MetaCyc, so a group may be only a fragment of its pathway.

- 4 H+ [cytosol] + 0.5 O2 [cytosol] + Menaquinol 7 [cytosol] -> H2O [cytosol] + 4 H+ [extracellular space] + Menaquinone 7 [cytosol]. Menauinol oxidase  72 protons, encoded by WP_025027011.1 and WP_025027012.1 and WP_025027013.1 and WP_025027014.1.
- H+ + NADH + Menaquinone 7 -> NAD+ + Menaquinol 7 in the cytosol. NADH dehydrogenase  Menaquinone 7  no proton, encoded by WP_025027957.1 or WP_081792108.1.
- 2 H+ [cytosol] + Nitrate [cytosol] + Menaquinol 7 [cytosol] -> H2O [cytosol] + Nitrite [cytosol] + 2 H+ [extracellular space] + Menaquinone 7 [cytosol]. Nitrate reductase, no gene assigned.

Genes: WP_025027011.1, WP_025027012.1, WP_025027013.1, WP_025027014.1, WP_025027957.1, WP_081792108.1